Pathway: C5-Branched dibasic acid metabolism - Mycolicibacterium mageritense
KEGG pathway mmat00660
Organism: Mycolicibacterium mageritense (Prokaryotes > Bacteria > Actinomycetota > Mycolicibacterium)
Genes are placed on KEGG's reference pathway by orthology. The organism may not use every step.
Class: Metabolism > Carbohydrate metabolism

[Isoleucine biosynthesis, pyruvate => 2-oxobutanoate (module M00535, partly present)]
1. Pyruvate => (R)-2-Methylmalate. Reaction R07399. No gene is listed for this step.
2. (R)-2-Methylmalate <=> 2-Methylmaleate. (R)-2-Methylmalate <=> 2-Methylmaleate + H2O (R03896, EC 4.2.1.35). Catalysed by 3-isopropylmalate/(R)-2-methylmalate dehydratase large subunit: leuC (MMAGJ_53700); 3-isopropylmalate/(R)-2-methylmalate dehydratase small subunit: leuD (MMAGJ_53710).
3. 2-Methylmaleate <=> D-erythro-3-Methylmalate. 2-Methylmaleate + H2O <=> D-erythro-3-Methylmalate (R03898, EC 4.2.1.35). Catalysed by 3-isopropylmalate/(R)-2-methylmalate dehydratase large subunit: leuC; 3-isopropylmalate/(R)-2-methylmalate dehydratase small subunit: leuD.
4. D-erythro-3-Methylmalate <=> 2-Oxobutanoate. 2-Oxobutanoate + CO2 + NADH + H+ <=> D-erythro-3-Methylmalate + NAD+ (R00994, EC 1.1.1.85). Catalysed by 3-isopropylmalate dehydrogenase: MMAGJ_15270, MMAGJ_21370, leuB (MMAGJ_53630).

[Further reactions]
Pyruvate => (S)-2-Acetolactate. (S)-2-Acetolactate + CO2 <=> 2 Pyruvate (R00226, EC 2.2.1.6). Catalysed by acetolactate synthase I/II/III large subunit: MMAGJ_22180, MMAGJ_30080, MMAGJ_43610, ilvB (MMAGJ_53560), MMAGJ_62790, MMAGJ_69210, MMAGJ_73760; acetolactate synthase I/III small subunit: ilvH (MMAGJ_53570).
Itaconate <=> Itaconyl-CoA. ATP + Itaconate + CoA <=> ADP + Orthophosphate + Itaconyl-CoA (R02404, EC 6.2.1.5). Catalysed by succinyl-CoA synthetase alpha subunit: sucD (MMAGJ_08910); succinyl-CoA synthetase beta subunit: sucC (MMAGJ_08920).
Itaconyl-CoA <=> Itaconate. Succinyl-CoA + Itaconate <=> Succinate + Itaconyl-CoA (R02407, EC 2.8.3.-). Catalysed by itaconate CoA-transferase: cat2 (MMAGJ_09140).
